(R)-noradrenaline biosynthesis in Nannospalax galili

Class: Catecholamine biosynthesis. Proteins placed by automatic annotation (unreviewed entries).

Sub-pathway: (R)-noradrenaline from dopamine
Step 1 of 1: dopamine beta-monooxygenase (EC 1.14.17.1). Genes: Dbh (A0A8C6RSV1)
  dopamine + 2 L-ascorbate + O2 = (R)-noradrenaline + 2 monodehydro-L-ascorbate radical + H2O [RHEA:19117]
